# Cell cycle organisation > cytokinesis > preprophase microtubule organization > microtubule-associated protein (MOR1)

Organism: Elaeis guineensis
Source: MapMan bin assignment (PLAZA 5.0)

Genes assigned to this bin (3):
- p5.00_sc00003_p0377
- p5.00_sc00003_p0378
- p5.00_sc00015_p0097

Identifier: 13.4.1.1
Parent bin: Cell cycle organisation > cytokinesis > preprophase microtubule organization
